595468.4 (emmamglass/ProbioticsAndWomensHealth), a genome-scale metabolic model of Gleimia hominis: subsystems with one or two reactions
The model file names no subsystems; reactions are grouped by the subsystem or pathway that their identifiers have in BiGG, VMH, KEGG or MetaCyc, so a group may be only a fragment of its pathway.
Gene identifiers with a prefix, such as avc:NCTC10951_02940, appear to be sequence matches in KEGG and can belong to other species.

1. ALAR, EC 5.1.1.1
   L-Alanine <-> D-Alanine  (cytosol)
   Genes: avc:NCTC10951_02940 or rrs:RoseRS_2559 or krh:KRH_06630
2. ALAALAr, EC 6.3.2.4
   ATP + 2 D-Alanine -> Ala-Ala + ADP + Phosphate + H+  (cytosol)
   Genes: avu:BK816_03005 or acto:C3V41_09335
Subsystem: D-Alanine metabolism

1. Phosphoenolpyruvate:glycerone phosphotransferase, EC 2.7.1.121
   Phosphoenolpyruvate + Glycerone -> Pyruvate + Glycerone-phosphate  (cytosol)
   Genes: aua:M673_19535 or lxl:KDY119_01360 or soo:FBF35_06180 or smx:SM11_pD1305 or lne:FZC33_06400 or alf:CFBP5473_16445 or soo:FBF35_06175 or csp:WM42_2512
Subsystem: glycerol degradation V

1. N-Acetyl-D-galactosaminyl-(N-acetylneuraminyl)-D-galactosyl-D- glucosylceramide N-acetylhexosaminohydrolase, EC 3.2.1.52
   GM2 + H2O <-> N-Acetyl-beta-D-galactosamine + GM3  (cytosol)
   Genes: aaci:ASQ49_05555 or tdf:H9L22_13945 or gdj:Gdia_1396 or pac:PPA1820 or avu:BK816_07350 or psei:GCE65_11965 or efa:EF0114
Subsystem: Glycosphingolipid biosynthesis - ganglio series

1. 4-Nitrophenylphosphatase, EC 3.1.3.1, 3.1.3.2, 3.1.3.41
   4-Nitrophenyl phosphate + H2O <-> PNP + Phosphate  (cytosol)
   Genes: aaci:ASQ49_15465
2. Acylamide aminohydrolase, EC 3.5.1.4
   Benzamide + H2O -> Benzoate + NH3  (cytosol)
   Genes: vei:Veis_0353 or lagg:B0E33_10030
Subsystem: Aminobenzoate degradation

1. Acyl-Coa Oxidase, EC 1.3.3.6
   Hexanoyl-CoA + O2 -> H2O2 + (2E)-Hexenoyl-CoA  (cytosol)
   Genes: fnu:FN1424
Subsystem: fatty acid beta-oxidation II (peroxisome)

1. 3-Ketolactose Hydrolase, EC 3.2.1.23
   3-Ketolactose + H2O <-> beta-D-Glucose + 3-Keto-beta-D-galactose  (cytosol)
   Genes: tsc:TSC_c19250 or ttm:Tthe_1930 or lyd:D7I47_04945 or soo:FBF35_08560
Subsystem: lactose degradation II

1. GDPmannose:dolichyl-phosphate O-beta-D-mannosyltransferase, EC 2.4.1.83
   GDP-mannose + Dolichyl phosphate + H+ <-> Dolichyl phosphate D-mannose + GDP  (cytosol)
   Genes: mba:Mbar_A1132 or hals:D7D81_14135 or actc:CHIBA101_1249 or wwe:P147_WWE3C01G0083
Subsystem: N-Glycan biosynthesis

1. Atech2, EC 4.2.1.119, 4.2.1.17, 4.2.1.55
   3-Hydroxybutanoyl-CoA <-> H2O + Crotonyl-CoA  (cytosol)
   Genes: dex:HWD60_13890
Subsystem: unsaturated, even numbered fatty acid beta-oxidation

1. Pyruvate Dehydrogenase, EC 1.2.1.-, 1.2.1.M10, 1.2.4.1
   NAD + CoA + Pyruvate <-> NADH + CO2 + Acetyl-CoA  (cytosol)
   Genes: soo:FBF35_04795 or avu:BK816_05335
Subsystem: pyruvate fermentation to acetate and lactate I

1. Acrylamidase, EC 3.5.1.4
   Acrylamide + H2O -> Acrylate + NH3  (cytosol)
   Genes: vei:Veis_0353 or lagg:B0E33_10030
Subsystem: Styrene degradation

1. ATP:molybdopterin adenylyltransferase, EC 2.7.7.75
   Molybdopterin + ATP <-> 5'-O-{[({[(5aR,8R,9aR)-2-amino-4-oxo-6-sulfanyl-7-sulfido-3,5,5a,8,9a,10-hexahydro-4H-pyrano[3,2-g]pteridin-8-yl]methoxy}phosphinato)oxy]phosphinato}adenosine + PPi  (cytosol)
   Genes: dau:Daud_1891 or sus:Acid_1403
2. Adenylyl-Molybdopterin:Molybdate Molybdate Transferase (Amp-Forming), EC 2.10.1.1
   Molybdate + H+ + 5'-O-{[({[(5aR,8R,9aR)-2-amino-4-oxo-6-sulfanyl-7-sulfido-3,5,5a,8,9a,10-hexahydro-4H-pyrano[3,2-g]pteridin-8-yl]methoxy}phosphinato)oxy]phosphinato}adenosine <-> Mo-molybdopterin + H2O + AMP  (cytosol)
   Genes: lxl:KDY119_02433 or avu:BK816_06935 or amy:ADJ76_00265 or iva:Isova_2221 or ttp:E6P07_05175 or git:C6V83_08510 or aai:AARI_04680
Subsystem: molybdenum cofactor biosynthesis

1. Udp-N-Acetyl-D-Glucosamine:Undecaprenyl-Phosphate N-Acetyl-D-Glucosamine Phosphotransferase, EC 2.7.8.33
   Undecaprenylphosphate + UDP-N-acetylglucosamine <-> Undecaprenyl diphospho N-acetyl-glucosamine + UMP  (cytosol)
   Genes: tfu:Tfu_2028 or gez:FE251_12215 or gur:Gura_3046
Subsystem: enterobacterial common antigen biosynthesis

1. Trichloroethanol:NAD+ oxidoreductase, EC 1.1.1.1
   Chloral hydrate + NADH + H+ <-> Trichloroethanol + H2O + NAD  (cytosol)
   Genes: rha:RHA1_ro02684
Subsystem: Metabolism of xenobiotics by cytochrome P450

1. Alcohol:Nad+ Oxidoreductase, EC 1.1.1.1
   (2-Naphthyl)methanol + NAD <-> 2-Naphthaldehyde + NADH + H+  (cytosol)
   Genes: rha:RHA1_ro02684
2. 1-Hydroxymethylnaphthalene:Nad+ Oxidoreductase, EC 1.1.1.1
   1-Naphthalenemethanol + NAD <-> 1-Naphthaldehyde + NADH + H+  (cytosol)
   Genes: rha:RHA1_ro02684
Subsystem: Naphthalene degradation

1. Retinol Dehydrogenase, EC 1.1.1.1, 1.1.1.105
   Retinol + NAD <-> Retinal + NADH + H+  (cytosol)
   Genes: rha:RHA1_ro02684
Subsystem: Retinol metabolism

1. FMN reductase, EC 1.5.1.-, 1.5.1.29, 1.5.1.38
   NADPH + FMN + H+ <-> NADP + FMNH2  (cytosol)
   Genes: tbw:NCTC13354_01539
Subsystem: Butirosin and neomycin biosynthesis

1. glutarate-semialdehyde:NAD+ oxidoreductase, EC 1.2.1.20
   5-Oxopentanoate + H2O + NAD <-> Glutarate + NADH + 2 H+  (cytosol)
   Genes: csp:WM42_1483 or asg:FB03_04720
2. L-2-Aminoadipate-6-semialdehyde:NAD+ 6-oxidoreductase, EC 1.2.1.31
   H2O + NAD + 2-Aminoadipate 6-semialdehyde <-> NADH + 2 H+ + L-2-Aminoadipate  (cytosol)
Subsystem: Lysine degradation

1. 4-Carboxymethylbut-3-en-4-olide enol-lactonohydrolase, EC 3.1.1.24
   3-oxoadipate-enol-lactone + H2O <-> 3-Oxoadipate + H+  (cytosol)
   Genes: hdl:HALDL1_10145 or tpyo:X956_01510 or plat:C6W10_03040
2. 2-Carboxy-2,5-dihydro-5-oxofuran-2-acetate lyase (decyclizing), EC 5.5.1.2
   4-Carboxymuconolactone -> 3-Carboxy-cis,cis-muconate + H+  (cytosol)
   Genes: acij:JS278_02920
Subsystem: Benzoate degradation

1. S-Adenosyl-L-Methionine:Caffeoyl-Coa 3-O-Methyltransferase, EC 2.1.1.104
   5-Hydroxyferuloyl-CoA + S-Adenosyl-L-methionine <-> Sinapoyl-CoA + S-Adenosyl-homocysteine + H+  (cytosol)
   Genes: pbk:Back11_04610
2. Beta-D-Glucosyl-2-Coumarinate Glucohydrolase, EC 3.2.1.21
   beta-D-Glucosyl-2-coumarinate + H2O <-> 2-Coumarinate + beta-D-Glucose  (cytosol)
   Genes: actz:CWT12_01395 or now:GBF35_11770
Subsystem: Phenylpropanoid biosynthesis

1. 2-Oxoglutarate dehydrogenase complex, EC 1.2.1.M9, 1.2.4.2, 1.8.1.4
   NAD + CoA + 2-Oxoglutarate <-> Succinyl-CoA + NADH + CO2  (cytosol)
   Genes: soo:FBF35_03310 or soo:FBF35_05060 or avu:BK816_05335
Subsystem: superpathway of cytosolic glycolysis (plants), pyruvate dehydrogenase and TCA cycle

1. 1-deoxy-1-imino-D-erythrose 4-phosphate synthase, EC 2.2.1.1
   Aminofructose 6-phosphate + ribose-5-phosphate <-> Iminoerythrose 4-phosphate + Sedoheptulose7-phosphate  (cytosol)
   Genes: apv:Apar_0129 or soo:FBF35_05465
Subsystem: Biosynthesis of ansamycins

1. Transketolase, Putative, EC 2.2.1.1
   D-fructose-6-phosphate + Glyceraldehyde3-phosphate <-> D-Xylulose5-phosphate + D-Erythrose4-phosphate  (cytosol)
   Genes: apv:Apar_0129 or soo:FBF35_05465
2. Sedoheptulose 1,7-Bisphosphate D-Glyceraldehyde-3-Phosphate-Lyase, EC 4.1.2.-, 4.1.2.13
   Glycerone-phosphate + D-Erythrose4-phosphate <-> Sedoheptulose 1,7-bisphosphate  (cytosol)
   Genes: ahe:Arch_0192 or soo:FBF35_01935
Subsystem: Carbon fixation in photosynthetic organisms

1. Glu-Trna(Gln):L-Glutamine Amido-Ligase(Adp-Forming), EC 6.3.5.7
   Glu-tRNA(Gln) + H2O + ATP + L-Glutamine <-> Gln-tRNA(Gln) + ADP + Phosphate + L-Glutamate + H+  (cytosol)
   Genes: amy:ADJ76_01795 or fsl:EJO69_05605 or soo:FBF35_06905
2. Asp-tRNA(Asn):L-glutamine amido-ligase (ADP-forming), EC 6.3.5.6
   Asn-tRNA(Asn) + ADP + Phosphate + L-Glutamate + 2 H+ <-> Asp-tRNA(Asn) + H2O + ATP + L-Glutamine  (cytosol)
   Genes: amy:ADJ76_01795 or fsl:EJO69_05605 or soo:FBF35_06905
Subsystem: Aminoacyl-tRNA biosynthesis

1. R09354
   Plicamycin -> 4'-keto-mithramycin + 2 H+  (cytosol)
   Genes: ag:CAK50787
Subsystem: Biosynthesis of type II polyketide products

1. D-Arabinose-5-Phosphate Aldose-Ketose-Isomerase, EC 5.3.1.13
   D-Ribulose5-phosphate <-> D-Arabinose5-phosphate  (cytosol)
   Genes: metr:BSY238_981
Subsystem: superpathway of (Kdo)2-lipid A biosynthesis

1. (2-Aminoethyl)phosphonate:pyruvate aminotransferase, EC 2.6.1.37
   Ciliatine + Pyruvate <-> L-Alanine + Phosphonoacetaldehyde  (cytosol)
   Genes: bgx:ESN35_07870
2. 2-Phosphonoacetaldehyde phosphonohydrolase, EC 3.11.1.1
   Phosphonoacetaldehyde + H2O -> Phosphate + H+ + Acetaldehyde  (cytosol)
   Genes: bsca:BBSC_0729
Subsystem: Phosphonate and phosphinate metabolism

1. O3-Acetyl-L-serine acetate-lyase (adding hydrogen sulfide), EC 2.5.1.47
   O-Acetyl-L-serine + Selenide <-> Selenocysteine + Acetate  (cytosol)
   Genes: actt:DDD63_08330
Subsystem: superpathway of seleno-compound metabolism

1. Acetyl-Coa:Phosphate Acetyltransferase, EC 2.3.1.8
   Phosphate + Acetyl-CoA <-> Acetylphosphate + CoA  (cytosol)
   Genes: actt:DDD63_04120
2. Acetate Kinase (Ec:2.7.2.1), EC 2.7.2.15
   ATP + Acetate <-> ADP + Acetylphosphate  (cytosol)
   Genes: tpyo:X956_03390
Subsystem: Taurine and hypotaurine metabolism

1. Udp-2,3-Bis(3-Hydroxytetradecanoyl)Glucosamine:2,3-Bis-(3-Hydroxytetradecanoyl)-Alpha-D-Glucosaminyl-1-Phosphate 2,3-Bis(3-Hydroxytetradecanoyl)-Glucosaminyltransferase, EC 2.4.1.182
   UDP-2,3-bis(3-hydroxytetradecanoyl)glucosamine + Lipid X <-> Lipid A disaccharide + UDP  (cytosol)
   Genes: bacc:BRDCF_p905
2. LAUROYLACYLTRAN-RXN, EC 2.3.1.-, 2.3.1.241
   kdo2-lipid iva + Dodecanoyl-ACP <-> Lauroyl-KDO2-lipid IV(A) + ACP  (cytosol)
   Genes: sted:SPTER_34960
Subsystem: Lipopolysaccharide biosynthesis

1. epsilon-Caprolactone lactonohydrolase, EC 3.1.1.-, 3.1.1.17
   2-Oxepanone + H2O -> 6-Hydroxyhexanoate + H+  (cytosol)
   Genes: lmoi:VV02_08280
Subsystem: Caprolactam degradation

1. Itaconate--CoA ligase (ADP-forming), EC 6.2.1.5
   Itaconate + ATP + CoA <-> Itaconyl-CoA + ADP + Phosphate  (cytosol)
   Genes: ard:AXF14_00930 or mik:FOE78_06635
Subsystem: C5-Branched dibasic acid metabolism

1. octanoyl-[acp]:protein N6-octanoyltransferase, EC 2.3.1.181
   Apoprotein + Octanoyl-ACP <-> ACP + Protein N6-(octanoyl)lysine + H+  (cytosol)
   Genes: mcu:HMPREF0573_10046
Subsystem: Lipoic acid metabolism

1. rxn07573, EC 1.1.1.-
   3-Oxostearoyl-CoA + NADPH + H+ <-> 3-Hydroxystearoyl-CoA + NADP  (cytosol)
   Genes: phh:AFB00_12615 or dwd:DSCW_59070
Subsystem: Biosynthesis of unsaturated fatty acids

1. (R)-Prunasin beta-D-glucohydrolase, EC 3.2.1.118
   H2O + (R)-Prunasin <-> Mandelonitrile + ALPHA-D-GLUCOSE  (cytosol)
   Genes: actz:CWT12_01395 or now:GBF35_11770
2. amygdalin beta-glucosidase, EC 3.2.1.117
   (R)-Prunasin + ALPHA-D-GLUCOSE <-> (R)-Amygdalin + H2O  (cytosol)
   Genes: actz:CWT12_01395 or now:GBF35_11770
Subsystem: Cyanoamino acid metabolism

1. Dtdp-3-Amino-3,4,6-Trideoxy-D-Glucose:2-Oxoglutarate Aminotransferase, EC 2.6.1.-
   dTDP-3-oxo-4,6-dideoxy-D-glucose + L-Glutamate <-> dTDP-3-amino-3,4,6-trideoxy-D-glucose + 2-Oxoglutarate  (cytosol)
   Genes: ag:AAC68680
Subsystem: Polyketide sugar unit biosynthesis

1. acetyl-CoA:dTDP-3-amino-3,6-dideoxy-alpha-D-galactopyranose 3-N-acetyltransferase, EC 2.3.1.197
   dTDP-3-amino-3,6-dideoxy-alpha-D-galactopyranose + Acetyl-CoA -> dTDP-3-N-acetyl-alpha-D-fucosamine + CoA + H+  (cytosol)
   Genes: ag:AAS55721
Subsystem: dTDP-3-acetamido-alpha-D-fucose biosynthesis

1. 4-hydroxybutanoate:NADP+ oxidoreductase, EC 1.1.1.-, 1.1.1.co, 1.2.1.16
   NADPH + H+ + 4-Oxobutanoate <-> 4-Hydroxybutanoate + NADP  (cytosol)
   Genes: acij:JS278_03112
Subsystem: Butanoate metabolism

1. RXN-9458.ce
   2 Fe2+ [extracellular] <-> 2 Fe2+ [cytosol]
Subsystem: iron reduction and absorption

1. rxn41888_c, EC 1.2.7.7
   2 Oxidized-ferredoxins + CoA + 4MOP <-> Isovaleryl-CoA + 2 Reduced-ferredoxins + CO2 + H+  (cytosol)
Subsystem: L-leucine degradation V (oxidative Stickland reaction)

1. nitrate transport in via nitrite antiport
   Nitrate [extracellular] + Nitrite [extracellular] <-> Nitrite [cytosol] + Nitrate [cytosol]
Subsystem: nitrate reduction I (denitrification)

1. 3-Methyl-2-Oxobutanoate:Nad+ Oxidoreductase (Coa-Mehtylpropanoylating), EC 1.2.1.25
   NAD + CoA + 3-Methyl-2-oxobutanoate <-> Isobutyryl-CoA + NADH + CO2  (cytosol)
Subsystem: L-valine degradation I

1. rxn41988_c
   CoA + 3MOP + 2 Oxidized-ferredoxins <-> CO2 + H+ + 2-Methylbutyryl-CoA + 2 Reduced-ferredoxins  (cytosol)
Subsystem: L-isoleucine biosynthesis V

1. L-Lysine:2-oxoglutarate 6-aminotransferase, EC 2.6.1.36
   2-Oxoglutarate + L-Lysine <-> 2-Aminoadipate 6-semialdehyde + L-Glutamate  (cytosol)
Subsystem: L-lysine degradation VI

1. R09996
   2 NO <-> O2 + N2  (cytosol)
Subsystem: nitrite-dependent anaerobic methane oxidation

1. SULFITE-REDUCTASE-FERREDOXIN-RXN, EC 1.8.7.1
   3 H2O + H2S + 6 Oxidized-ferredoxins <-> 6 H+ + Sulfite + 6 Reduced-ferredoxins  (cytosol)
Subsystem: assimilatory sulfate reduction II

1. Ferredoxin-Nitrite Reductase, EC 1.7.7.1
   2 H2O + NH3 + 6 Oxidized-ferredoxins <-> 7 H+ + Nitrite + 6 Reduced-ferredoxins  (cytosol)
Subsystem: nitrate reduction II (assimilatory)